# Aminobenzoate degradation - Candidatus Nitrotoga arctica
KEGG pathway narc00627
Organism: Candidatus Nitrotoga arctica (Prokaryotes > Bacteria > Betaproteobacteria > Nitrotoga)
Projected from a reference pathway through KEGG orthologs, so not all of it need apply to this organism.
Class: Metabolism > Xenobiotics biodegradation and metabolism

Reactions:
- p-Benzoquinone => Hydroquinone. p-Benzoquinone + NADPH + H+ <=> Hydroquinone + NADP+ (R05244, EC 1.6.5.6). Catalysed by p-benzoquinone reductase (NADPH): wrbA (NTG6680_0094).
- Phenol => 4-Hydroxybenzoate. 4-Hydroxybenzoate <=> Phenol + CO2 (R01238, EC 4.1.1.61). Catalysed by flavin prenyltransferase: ubiX (NTG6680_3129).
- 3-Hydroxyaminophenol <=> Aminohydroquinone (R06988, EC 5.4.4.3). Catalysed by 3-(hydroxyamino)phenol mutase: glnA (NTG6680_0517).
- 3-Hydroxyaminophenol <=> 4-Aminocatechol (R09284, EC 5.4.4.3). Catalysed by 3-(hydroxyamino)phenol mutase: glnA.
